A KEGG organism pathway
Organism: Paenarthrobacter nicotinovorans (Prokaryotes > Bacteria > Actinomycetota > Paenarthrobacter)
Genes are placed on KEGG's reference pathway by orthology. The organism may not use every step.
Only part of this genome's gene assignments is listed here.

Reactions:
* L-Ribulose 5-phosphate <=> D-Xylulose 5-phosphate (R05850, EC 5.1.3.4). Catalysed by L-ribulose-5-phosphate 4-epimerase: JMY29_17885.
* D-Glucuronolactone <=> D-Glucarate. D-Glucuronolactone + NAD+ + 2 H2O <=> D-Glucarate + NADH + H+ (R02957, EC 1.2.1.3). Catalysed by aldehyde dehydrogenase (NAD+): JMY29_09545.
* 2,5-Dioxopentanoate <=> 2-Oxoglutarate. 2,5-Dioxopentanoate + NADP+ + H2O <=> 2-Oxoglutarate + NADPH + H+ (R00264, EC 1.2.1.3). Catalysed by aldehyde dehydrogenase (NAD+): JMY29_09545.

The pathway described above: Ascorbate and aldarate metabolism - Paenarthrobacter nicotinovorans
KEGG pathway pnv00053
Class: Metabolism > Carbohydrate metabolism
